Glycerol degradation via glycerol kinase pathway in Adlercreutzia muris

Class: Polyol metabolism. Proteins placed by automatic annotation (unreviewed entries).

Sub-pathway: sn-glycerol 3-phosphate from glycerol
Step 1 of 1: glycerol kinase (EC 2.7.1.30). Genes: glpK (F8D48_02395, A0A7C8BS16)
  glycerol + ATP = sn-glycerol 3-phosphate + ADP + H(+) [RHEA:21644]
